Gut microbiome atlas model msp_1157: Pentose phosphate pathway
Organism: unclassified RF39 Mollicutes (metagenomic species pangenome msp_1157)
10 reactions.
The model file names no subsystems; reactions are grouped by the subsystem or pathway that their identifiers have in BiGG, VMH, KEGG or MetaCyc, so a group may be only a fragment of its pathway.

reaction | equation | compartment | EC | gene rule | PMID
ATP:D-ribose 5-phosphotransferase | ATP + D-Ribose => ADP + ribose-5-phosphate | cytosol | 2.7.1.15 | - | -
ATP:D-ribose-5-phosphate pyrophosphotransferase | ATP + ribose-5-phosphate => AMP + PRPP | cytosol | 2.7.6.1 | - | -
D-Ribose-5-phosphate ketol-isomerase | ribose-5-phosphate <=> D-Ribulose5-phosphate | cytosol | 5.3.1.6 | - | -
D-Ribulose-5-phosphate 3-epimerase | D-Ribulose5-phosphate <=> D-Xylulose5-phosphate | cytosol | 5.1.3.1 | - | -
D-Xylulose 5-phosphate D-glyceraldehyde-3-phosphate-lyase | Phosphate + H+ + D-Xylulose5-phosphate => H2O + Glyceraldehyde3-phosphate + Acetylphosphate | cytosol | 4.1.2.9 | - | -
Sedoheptulose-7-phosphate:D-glyceraldehyde-3-phosphate | Glyceraldehyde3-phosphate + Sedoheptulose7-phosphate => ribose-5-phosphate + D-Xylulose5-phosphate | cytosol | 2.2.1.1 | - | -
D-Ribose 1,5-phosphomutase | Ribose 1-phosphate <=> ribose-5-phosphate | cytosol | 5.4.2.2, 5.4.2.7 | - | -
2-Deoxy-D-ribose 1-phosphate 1,5-phosphomutase | deoxyribose-1-phosphate <=> deoxyribose-5-phosphate | cytosol | 5.4.2.7 | - | -
Deoxyribokinase | ADP + deoxyribose-5-phosphate <=> ATP + Thyminose | cytosol | 2.7.1.15 | - | -
glycerate kinase | ATP + Glycerate => ADP + 2-Phospho-D-glycerate | cytosol | 2.7.1.31 | - | -